Hexose metabolism in Flavobacterium alkalisoli

Class: Carbohydrate metabolism. Proteins placed by automatic annotation (unreviewed entries).

Member: aldose 1-epimerase (EC 5.1.3.3). Genes: FUA48_14125 (A0A5B9FUU6), FUA48_15105 (A0A5B9FYF6)
  alpha-D-glucose = beta-D-glucose [RHEA:10264]
